Organism: Digitaria exilis

Inferred computationally, by protein orthology, from the curated rice pathway; names of forms and residue numbers follow that pathway's proteins.

Steps:

1. Expression of ARF3
Outputs: Homologues of ARF3
Takes place in: nucleoplasm
Where:
  Homologues of ARF3 = any of Dexi5A01G0027230, Dexi5B01G0027470

Participating genes (2): Dexi5A01G0027230, Dexi5B01G0027470

These steps make up the pathway: Lateral root emergence
Plant Reactome R-DEX-9675304; GO: lateral root development (GO:0048527)

Parent pathway: Lateral root development